Organism: Eumeta japonica. Proteins placed by automatic annotation (unreviewed entries).

Sub-pathway: protein N(6)-(lipoyl)lysine from octanoyl-[acyl-carrier-protein]
Step 2 of 2: lipoyl synthase (EC 2.8.1.8). Genes: Las (EVAR_46527_1, A0A4C1WTH4)
  [[Fe-S] cluster scaffold protein carrying a second [4Fe-4S](2+) cluster] + N(6)-octanoyl-L-lysyl-[protein] + 2 oxidized [2Fe-2S]-[ferredoxin] + 2 S-adenosyl-L-methionine + 4 H(+) = [[Fe-S] cluster scaffold protein] + N(6)-[(R)-dihydrolipoyl]-L-lysyl-[protein] + 4 Fe(3+) + 2 hydrogen sulfide + 2 5'-deoxyadenosine + 2 L-methionine + 2 reduced [2Fe-2S]-[ferredoxin] [RHEA:16585]

Not placed at a step:
Other members. Genes: EVAR_64779_1 (A0A4C1ZR09)

Pathway: protein lipoylation via endogenous pathway (protein modification) in Eumeta japonica.
